Organism: Pedobacter frigidisoli. Proteins placed by automatic annotation (unreviewed entries).

Sub-pathway: L-glutamate from L-proline
Step 2 of 2: L-glutamate gamma-semialdehyde dehydrogenase (EC 1.2.1.88). Genes: pruA (EZ449_10240, A0A4R0P0I0)
  L-glutamate 5-semialdehyde + NAD(+) + H2O = L-glutamate + NADH + 2 H(+) [RHEA:30235]

Pathway: L-proline degradation into L-glutamate (amino-acid degradation) in Pedobacter frigidisoli.
